# Non-homologous end-joining - Streptomyces viridosporus
KEGG pathway svd03450
Organism: Streptomyces viridosporus (Prokaryotes > Bacteria > Actinomycetota > Streptomyces)
The steps and any description are KEGG's general ones. This genome's genes are matched to them by orthology.
Class: Genetic Information Processing > Replication and repair

[Genes]
  CP969_25875: Ku protein [K10979]
  CP969_03015: Ku protein [K10979]
  CP969_31145: ATP-dependent DNA ligase [K01971; EC 6.5.1.1]
